A KEGG organism pathway
Organism: Daucus carota (carrot) (Eukaryotes > Plants > Eudicots > Parsley family)
Genes are placed on KEGG's reference pathway by orthology. The organism may not use every step.

Genes:
135150674: DNA-directed RNA polymerase subunit beta [K03043; EC 2.7.7.6]
rpoB (88614238): RNA polymerase beta subunit [K03043; EC 2.7.7.6]
135150673: DNA-directed RNA polymerase subunit beta'' [K03046; EC 2.7.7.6]
135150682: DNA-directed RNA polymerase subunit beta' [K03046; EC 2.7.7.6]
rpoC2 (88614236): RNA polymerase beta'' subunit [K03046; EC 2.7.7.6]
rpoC1 (88614237): RNA polymerase beta' subunit [K03046; EC 2.7.7.6]
135150693: DNA-directed RNA polymerase subunit alpha [K03040; EC 2.7.7.6]
135150695: DNA-directed RNA polymerase subunit alpha [K03040; EC 2.7.7.6]
135151228: DNA-directed RNA polymerase subunit alpha [K03040; EC 2.7.7.6]
135151230: DNA-directed RNA polymerase subunit alpha [K03040; EC 2.7.7.6]
rpoA (88614294): RNA polymerase alpha subunit [K03040; EC 2.7.7.6]
108204225: DNA-directed RNA polymerase II subunit RPB2 [K03010; EC 2.7.7.6]
108222754: DNA-directed RNA polymerase II subunit RPB1 [K03006; EC 2.7.7.6]
108215338: DNA-directed RNA polymerases II, IV and V subunit 3 [K03011]
108225767: DNA-directed RNA polymerases II, IV and V subunit 3 [K03011]
108207893: DNA-directed RNA polymerases II, IV and V subunit 11 [K03008]
108225164: DNA-directed RNA polymerases II, IV and V subunit 11 [K03008]
108202609: DNA-directed RNA polymerases IV and V subunit 4-like [K03012]
108216121: DNA-directed RNA polymerase II subunit 4 [K03012]
108220612: DNA-directed RNA polymerases IV and V subunit 4 isoform X1 [K03012]
108206166: DNA-directed RNA polymerase II subunit RPB7 [K03015]
108195390: DNA-directed RNA polymerases II, IV and V subunit 9B [K03017]
108197529: DNA-directed RNA polymerases II, IV and V subunit 9B [K03017]
108214355: DNA-directed RNA polymerase III subunit 2 isoform X1 [K03021; EC 2.7.7.6]
108227863: DNA-directed RNA polymerase III subunit 2 [K03021; EC 2.7.7.6]
108223094: DNA-directed RNA polymerase III subunit 1 [K03018; EC 2.7.7.6]
108206774: uncharacterized protein LOC108206774 [K03020]
108216054: uncharacterized protein LOC108216054 [K03020]
108216039: uncharacterized protein LOC108216039 [K03027]
108214635: uncharacterized protein LOC108214635 isoform X1 [K03023]
108216043: uncharacterized protein LOC108216043 isoform X1 [K03023]
108197800: uncharacterized protein LOC108197800 [K03026]
108220512: DNA-directed RNA polymerase III subunit rpc4 [K03026]
108194378: uncharacterized protein LOC108194378 [K14721]
108195813: uncharacterized protein LOC108195813 [K14721]
108200229: uncharacterized protein LOC108200229 [K03025]
108213868: uncharacterized protein LOC108213868 [K03025]
108193907: uncharacterized protein LOC108193907 isoform X1 [K03024]
108224957: uncharacterized protein LOC108224957 [K03024]
108213912: uncharacterized protein LOC108213912 [K03022]
108216239: uncharacterized protein LOC108216239 [K25304]
108208018: uncharacterized protein LOC108208018 [K03019]
108223101: DNA-directed RNA polymerase I subunit 2 [K03002; EC 2.7.7.6]
108227340: DNA-directed RNA polymerase I subunit 1 [K02999; EC 2.7.7.6]
108216676: uncharacterized protein LOC108216676 [K03000]
108196796: DNA-directed RNA polymerase I subunit rpa49 [K03005]
108198821: DNA-directed RNA polymerase V subunit 5A [K03013]
108198919: DNA-directed RNA polymerases II and IV subunit 5A [K03013]
108198988: DNA-directed RNA polymerases II and IV subunit 5A [K03013]
108213061: DNA-directed RNA polymerases II and IV subunit 5A [K03013]
108227476: DNA-directed RNA polymerase V subunit 5A [K03013]
108214125: DNA-directed RNA polymerases II, IV and V subunit 6A-like [K03014]
108220421: DNA-directed RNA polymerases II, IV and V subunit 6A [K03014]
108198732: DNA-directed RNA polymerases II and V subunit 8A isoform X1 [K03016]
108215206: DNA-directed RNA polymerases II, IV and V subunit 8B isoform X1 [K03016]
108217706: DNA-directed RNA polymerases II and V subunit 8A [K03016]
108219510: DNA-directed RNA polymerases II and V subunit 8A isoform X1 [K03016]
108219700: DNA-directed RNA polymerases II, IV and V subunit 12 [K03009]
108226459: DNA-directed RNA polymerases II, IV and V subunit 12 [K03009]
108220874: DNA-directed RNA polymerase subunit 10-like protein [K03007]
108206665: DNA-directed RNA polymerase IV subunit 1 isoform X1 [K16250; EC 2.7.7.6]
108209566: DNA-directed RNA polymerase IV subunit 1 isoform X1 [K16250; EC 2.7.7.6]
108227362: DNA-directed RNA polymerase V subunit 1 [K16251; EC 2.7.7.6]
108214269: DNA-directed RNA polymerases IV and V subunit 2 [K16252; EC 2.7.7.6]
108195764: DNA-directed RNA polymerase V subunit 7 [K16253]
108197879: DNA-directed RNA polymerase V subunit 7 [K16253]
108199234: DNA-directed RNA polymerase V subunit 7 [K16253]
108200282: DNA-directed RNA polymerase IV subunit 7 [K16253]
108208148: DNA-directed RNA polymerase V subunit 7-like [K16253]
108211106: DNA-directed RNA polymerase V subunit 7-like [K16253]

This pathway is RNA polymerase - Daucus carota (carrot).
KEGG pathway dcr03020
Class: Genetic Information Processing > Transcription
